# Phosphonate and phosphinate metabolism - Bradyrhizobium septentrionale
KEGG pathway bsep00440
Organism: Bradyrhizobium septentrionale (Prokaryotes > Bacteria > Alphaproteobacteria > Bradyrhizobium)
Projected from a reference pathway through KEGG orthologs, so not all of it need apply to this organism.
Class: Metabolism > Metabolism of other amino acids

Reactions
  Methylphosphonate => alpha-D-Ribose 1-methylphosphonate 5-triphosphate. ATP + Methylphosphonate <=> alpha-D-Ribose 1-methylphosphonate 5-triphosphate + Adenine (R10185, EC 2.7.8.37). Catalysed by alpha-D-ribose 1-methylphosphonate 5-triphosphate synthase subunit PhnL: phnL (HAP48_0028710); alpha-D-ribose 1-methylphosphonate 5-triphosphate synthase subunit PhnI: HAP48_0028695; alpha-D-ribose 1-methylphosphonate 5-triphosphate synthase subunit PhnH: phnH (HAP48_0028690); alpha-D-ribose 1-methylphosphonate 5-triphosphate synthase subunit PhnG: phnG (HAP48_0028685).
  alpha-D-Ribose 1-methylphosphonate 5-triphosphate => alpha-D-Ribose 1-methylphosphonate 5-phosphate. alpha-D-Ribose 1-methylphosphonate 5-triphosphate + H2O <=> alpha-D-Ribose 1-methylphosphonate 5-phosphate + Diphosphate (R10186, EC 3.6.1.63). Catalysed by alpha-D-ribose 1-methylphosphonate 5-triphosphate diphosphatase: HAP48_0028650, HAP48_0028715.
  alpha-D-Ribose 1-methylphosphonate 5-phosphate => Methane + alpha-D-Ribose 1,2-cyclic phosphate 5-phosphate. alpha-D-Ribose 1-methylphosphonate 5-phosphate + S-Adenosyl-L-methionine + Reduced acceptor <=> alpha-D-Ribose 1,2-cyclic phosphate 5-phosphate + Methane + L-Methionine + 5'-Deoxyadenosine + Acceptor (R10204, EC 4.7.1.1). Catalysed by alpha-D-ribose 1-methylphosphonate 5-phosphate C-P lyase: HAP48_0028700.
  alpha-D-Ribose 1,2-cyclic phosphate 5-phosphate => D-Ribose 1,5-bisphosphate. alpha-D-Ribose 1,2-cyclic phosphate 5-phosphate + H2O <=> D-Ribose 1,5-bisphosphate (R10205, EC 3.1.4.55). Catalysed by phosphoribosyl 1,2-cyclic phosphate phosphodiesterase: HAP48_0037800.
